Organism: Craterilacuibacter sinensis. Proteins placed by automatic annotation (unreviewed entries).

Sub-pathway: 7,8-dihydroneopterin triphosphate from GTP
Step 1 of 1: GTP cyclohydrolase I (EC 3.5.4.16). Genes: GQF02_12750 (A0A845BRJ0)
  GTP + H2O = 7,8-dihydroneopterin 3'-triphosphate + formate + H(+) [RHEA:17473]

Pathway: 7,8-dihydroneopterin triphosphate biosynthesis (cofactor biosynthesis) in Craterilacuibacter sinensis.
